# Ribosome - Daphnia pulex (common water flea)
KEGG pathway dpx03010
Organism: Daphnia pulex (common water flea) (Eukaryotes > Animals > other Arthropods > Crustaceans)
The steps and any description are KEGG's general ones. This genome's genes are matched to them by orthology.
Class: Genetic Information Processing > Translation

[Genes]
SSU_rRNA: small subunit ribosomal RNA [K26191]
LSU_rRNA: large subunit ribosomal RNA [K26192]
DAPPUDRAFT_320706: hypothetical protein [K02998]
DAPPUDRAFT_330280: hypothetical protein [K02981]
DAPPUDRAFT_92887: hypothetical protein [K02981]
DAPPUDRAFT_93655: hypothetical protein [K02981]
DAPPUDRAFT_306633: hypothetical protein [K02985]
DAPPUDRAFT_303071: hypothetical protein [K02984]
DAPPUDRAFT_300650: hypothetical protein [K02987]
DAPPUDRAFT_304892: hypothetical protein [K02987]
DAPPUDRAFT_301516: hypothetical protein [K02989]
Rps6 (DAPPUDRAFT_230511): ribosomal protein-like protein S6 [K02991]
DAPPUDRAFT_230667: hypothetical protein [K02993]
DAPPUDRAFT_303431: hypothetical protein [K02995]
DAPPUDRAFT_230321: hypothetical protein [K02997]
DAPPUDRAFT_230323: hypothetical protein [K02997]
DAPPUDRAFT_230146: hypothetical protein [K02947]
DAPPUDRAFT_230714: hypothetical protein [K02949]
DAPPUDRAFT_346316: hypothetical protein [K02949]
DAPPUDRAFT_230117: hypothetical protein [K02951]
DAPPUDRAFT_308825: hypothetical protein [K02953]
DAPPUDRAFT_230521: hypothetical protein [K02955]
DAPPUDRAFT_129273: hypothetical protein [K02958]
DAPPUDRAFT_302797: hypothetical protein [K02957]
DAPPUDRAFT_307788: hypothetical protein [K02960]
DAPPUDRAFT_73053: hypothetical protein [K02960]
DAPPUDRAFT_301703: hypothetical protein [K02962]
DAPPUDRAFT_300691: hypothetical protein [K02964]
DAPPUDRAFT_231884: hypothetical protein [K02966]
DAPPUDRAFT_300540: hypothetical protein [K02969]
DAPPUDRAFT_309158: hypothetical protein [K02971]
DAPPUDRAFT_230600: hypothetical protein [K02973]
DAPPUDRAFT_230652: hypothetical protein [K02974]
DAPPUDRAFT_239652: hypothetical protein [K02974]
DAPPUDRAFT_310174: hypothetical protein [K02975]
DAPPUDRAFT_92111: hypothetical protein [K02976]
DAPPUDRAFT_308217: hypothetical protein [K02978]
DAPPUDRAFT_52566: hypothetical protein [K02977]
DAPPUDRAFT_128589: hypothetical protein [K02979]
DAPPUDRAFT_231413: hypothetical protein [K02980]
DAPPUDRAFT_93183: hypothetical protein [K02983]
DAPPUDRAFT_231635: hypothetical protein [K14753]
DAPPUDRAFT_304832: hypothetical protein [K02967]
DAPPUDRAFT_98818: hypothetical protein [K02988]
DAPPUDRAFT_230080: hypothetical protein [K02990]
DAPPUDRAFT_206542: hypothetical protein [K02992]
DAPPUDRAFT_308176: hypothetical protein [K02996]
DAPPUDRAFT_301800: hypothetical protein [K02946]
DAPPUDRAFT_326134: hypothetical protein [K02948]
DAPPUDRAFT_47251: hypothetical protein [K02950]
DAPPUDRAFT_230537: hypothetical protein [K02954]
DAPPUDRAFT_300200: hypothetical protein [K02956]
DAPPUDRAFT_230842: hypothetical protein [K02959]
DAPPUDRAFT_201511: hypothetical protein [K02961]
DAPPUDRAFT_305829: hypothetical protein [K02963]
DAPPUDRAFT_308808: hypothetical protein [K02963]
DAPPUDRAFT_304201: hypothetical protein [K02970]
DAPPUDRAFT_41774: hypothetical protein [K16174]
DAPPUDRAFT_67655: hypothetical protein [K16174]
DAPPUDRAFT_302775: hypothetical protein [K17401]
DAPPUDRAFT_208374: hypothetical protein [K17402]
DAPPUDRAFT_46184: hypothetical protein [K17403]
DAPPUDRAFT_203529: hypothetical protein [K17404]
DAPPUDRAFT_232128: mitochondrial ribosomal protein-like protein S26 CG7354-PA [K17405]
DAPPUDRAFT_302783: hypothetical protein [K17406]
DAPPUDRAFT_63835: hypothetical protein [K17407]
DAPPUDRAFT_65530: hypothetical protein [K17407]
DAPPUDRAFT_199653: hypothetical protein [K17408]
DAPPUDRAFT_337113: hypothetical protein [K17408]
DAPPUDRAFT_209756: hypothetical protein [K17409]
DAPPUDRAFT_231561: hypothetical protein [K17410]
DAPPUDRAFT_251401: hypothetical protein [K17411]
DAPPUDRAFT_306951: hypothetical protein [K17411]
DAPPUDRAFT_240975: hypothetical protein [K17413]
DAPPUDRAFT_302746: hypothetical protein [K17413]
DAPPUDRAFT_305870: hypothetical protein [K27290]
DAPPUDRAFT_306398: hypothetical protein [K16830]
DAPPUDRAFT_221711: hypothetical protein [K17659]
DAPPUDRAFT_206128: hypothetical protein [K02925]
DAPPUDRAFT_301006: hypothetical protein [K02925]
DAPPUDRAFT_205304: hypothetical protein [K02930]
DAPPUDRAFT_299917: hypothetical protein [K02932]
DAPPUDRAFT_231016: hypothetical protein [K02934]
DAPPUDRAFT_220840: hypothetical protein [K02937]
DAPPUDRAFT_231352: hypothetical protein [K02936]
DAPPUDRAFT_231628: hypothetical protein [K02938]
DAPPUDRAFT_340306: hypothetical protein [K02938]
DAPPUDRAFT_231875: hypothetical protein [K02940]
DAPPUDRAFT_72936: hypothetical protein [K02940]
DAPPUDRAFT_231299: hypothetical protein [K02866]
DAPPUDRAFT_230893: hypothetical protein [K02865]
DAPPUDRAFT_302274: hypothetical protein [K02868]
DAPPUDRAFT_306294: hypothetical protein [K02870]
DAPPUDRAFT_34614: hypothetical protein [K02873]
DAPPUDRAFT_112232: hypothetical protein [K02872]
DAPPUDRAFT_231574: hypothetical protein [K02875]
DAPPUDRAFT_231144: hypothetical protein [K02877]
DAPPUDRAFT_300212: hypothetical protein [K02880]
DAPPUDRAFT_303528: hypothetical protein [K02883]
DAPPUDRAFT_302788: hypothetical protein [K02882]
DAPPUDRAFT_301730: hypothetical protein [K02885]
DAPPUDRAFT_69961: hypothetical protein [K02885]
DAPPUDRAFT_305566: hypothetical protein [K02889]
DAPPUDRAFT_61794: hypothetical protein [K02891]
DAPPUDRAFT_300630: hypothetical protein [K02894]
DAPPUDRAFT_314559: hypothetical protein [K02893]
DAPPUDRAFT_302765: hypothetical protein [K02896]
DAPPUDRAFT_305433: hypothetical protein [K02896]
DAPPUDRAFT_231518: hypothetical protein [K02898]
DAPPUDRAFT_231081: hypothetical protein [K02901]
DAPPUDRAFT_231165: hypothetical protein [K02900]
DAPPUDRAFT_230702: hypothetical protein [K02903]
DAPPUDRAFT_230579: hypothetical protein [K02905]
DAPPUDRAFT_304893: hypothetical protein [K02908]
DAPPUDRAFT_227532: hypothetical protein [K02910]
DAPPUDRAFT_230219: hypothetical protein [K02912]
DAPPUDRAFT_301332: hypothetical protein [K02918]
DAPPUDRAFT_318183: hypothetical protein [K02917]
DAPPUDRAFT_230277: hypothetical protein [K02920]
DAPPUDRAFT_309347: hypothetical protein [K02922]
DAPPUDRAFT_230286: hypothetical protein [K02921]
DAPPUDRAFT_303155: hypothetical protein [K02924]
DAPPUDRAFT_306617: hypothetical protein [K02929]
DAPPUDRAFT_307348: hypothetical protein [K02941]
DAPPUDRAFT_300690: hypothetical protein [K02942]
DAPPUDRAFT_231539: hypothetical protein [K02943]
DAPPUDRAFT_49875: hypothetical protein [K02863]
DAPPUDRAFT_307116: hypothetical protein [K02886]
DAPPUDRAFT_212601: hypothetical protein [K02906]
DAPPUDRAFT_52198: hypothetical protein [K02926]
DAPPUDRAFT_231414: hypothetical protein [K02939]
DAPPUDRAFT_308442: hypothetical protein [K02864]
DAPPUDRAFT_99708: hypothetical protein [K02867]
DAPPUDRAFT_206107: hypothetical protein [K02935]
DAPPUDRAFT_303638: hypothetical protein [K02935]
DAPPUDRAFT_301701: hypothetical protein [K02874]
DAPPUDRAFT_235934: hypothetical protein [K02876]
DAPPUDRAFT_92746: hypothetical protein [K02878]
DAPPUDRAFT_301464: hypothetical protein [K02879]
DAPPUDRAFT_308640: hypothetical protein [K02881]
DAPPUDRAFT_306295: hypothetical protein [K02884]
DAPPUDRAFT_304054: hypothetical protein [K02887]
DAPPUDRAFT_299797: hypothetical protein [K02888]
DAPPUDRAFT_45963: hypothetical protein [K02890]
DAPPUDRAFT_305471: hypothetical protein [K02892]
DAPPUDRAFT_92874: hypothetical protein [K02895]
DAPPUDRAFT_200344: hypothetical protein [K02899]
DAPPUDRAFT_94742: hypothetical protein [K02902]
DAPPUDRAFT_203941: hypothetical protein [K02907]
DAPPUDRAFT_230879: hypothetical protein [K02911]
DAPPUDRAFT_301876: hypothetical protein [K02913]
DAPPUDRAFT_299906: hypothetical protein [K02914]
DAPPUDRAFT_40075: hypothetical protein [K02916]
DAPPUDRAFT_301505: hypothetical protein [K02919]
DAPPUDRAFT_301877: hypothetical protein [K17418]
DAPPUDRAFT_41519: hypothetical protein [K17419]
DAPPUDRAFT_304699: hypothetical protein [K17420]
DAPPUDRAFT_203518: hypothetical protein [K17421]
DAPPUDRAFT_205195: hypothetical protein [K17422]
DAPPUDRAFT_230221: hypothetical protein [K17424]
DAPPUDRAFT_303691: hypothetical protein [K17425; EC 3.1.26.-]
DAPPUDRAFT_303989: hypothetical protein [K17426]
DAPPUDRAFT_127151: hypothetical protein [K17427]
DAPPUDRAFT_54066: hypothetical protein [K17428]
DAPPUDRAFT_304428: hypothetical protein [K17429]
DAPPUDRAFT_306763: hypothetical protein [K17430]
DAPPUDRAFT_308816: hypothetical protein [K17431]
DAPPUDRAFT_51462: hypothetical protein [K17432]
DAPPUDRAFT_303595: hypothetical protein [K17433]
DAPPUDRAFT_303408: hypothetical protein [K17434]
DAPPUDRAFT_49671: hypothetical protein [K17435]
DAPPUDRAFT_92293: hypothetical protein [K29076]
DAPPUDRAFT_231562: hypothetical protein [K15033; EC 3.1.1.29]
DAPPUDRAFT_229114: hypothetical protein [K29077]
